Pyruvate fermentation to lactate in Deinococcus budaensis

Class: Fermentation. Proteins placed by automatic annotation (unreviewed entries).

Sub-pathway: (S)-lactate from pyruvate
Step 1 of 1: L-lactate dehydrogenase (EC 1.1.1.27). Genes: ldh (HNQ09_003232, A0A7W8GIG0)
  (S)-lactate + NAD(+) = pyruvate + NADH + H(+) [RHEA:23444]
